Protoporphyrin-IX biosynthesis in Thermodesulfatator indicus DSM 15286

Class: Porphyrin-containing compound metabolism. Proteins placed by automatic annotation (unreviewed entries).

Sub-pathway: 5-aminolevulinate from L-glutamyl-tRNA(Glu)
Step 1 of 2: glutamyl-tRNA reductase (EC 1.2.1.70). Genes: hemA (Thein_1414, F8A990)
  (S)-4-amino-5-oxopentanoate + tRNA(Glu) + NADP(+) = L-glutamyl-tRNA(Glu) + NADPH + H(+) [RHEA:12344]
Step 2 of 2: glutamate-1-semialdehyde 2,1-aminomutase (EC 5.4.3.8). Genes: hemL (Thein_0060, F8A8E1)
  (S)-4-amino-5-oxopentanoate = 5-aminolevulinate [RHEA:14265]

Sub-pathway: coproporphyrinogen-III from 5-aminolevulinate
Step 1 of 4: porphobilinogen synthase (EC 4.2.1.24). Genes: Thein_1683 (F8A9B1)
  2 5-aminolevulinate = porphobilinogen + 2 H2O + H(+) [RHEA:24064]
Step 2 of 4: hydroxymethylbilane synthase (EC 2.5.1.61). Genes: hemC (Thein_0872, F8ACV8)
  4 porphobilinogen + H2O = hydroxymethylbilane + 4 NH4(+) [RHEA:13185]
